# Xylene degradation - Streptomyces parvulus
KEGG pathway spav00622
Organism: Streptomyces parvulus (Prokaryotes > Bacteria > Actinomycetota > Streptomyces)
The steps and any description are KEGG's general ones. This genome's genes are matched to them by orthology.
Class: Metabolism > Xenobiotics biodegradation and metabolism

Xylene degradation, xylene => methylbenzoate (module M00537, partly present)
1. p-Xylene => 4-Methylbenzyl alcohol. Reaction R05288. No gene is listed for this step.
2. 4-Methylbenzyl alcohol => p-Tolualdehyde. 4-Methylbenzyl alcohol + NAD+ <=> p-Tolualdehyde + NADH + H+ (R05282, EC 1.1.1.90). Catalysed by aryl-alcohol dehydrogenase: Spa2297_31880.
3. p-Tolualdehyde => Toluate. p-Tolualdehyde + NADP+ + H2O <=> Toluate + NADPH + H+ (R05289, EC 1.2.1.28). Catalysed by benzaldehyde dehydrogenase (NAD): Spa2297_01560.
4. New starting compound: o-Xylene => 2-Methylbenzyl alcohol. Reaction R05442. No gene is listed for this step.
5. 2-Methylbenzyl alcohol => 2-Methylbenzaldehyde. 2-Methylbenzyl alcohol + NAD+ <=> 2-Methylbenzaldehyde + NADH + H+ (R05348, EC 1.1.1.90). Catalysed by aryl-alcohol dehydrogenase: Spa2297_31880.
6. 2-Methylbenzaldehyde => o-Toluate. 2-Methylbenzaldehyde + NADP+ + H2O <=> o-Toluate + NADPH + H+ (R05663, EC 1.2.1.28). Catalysed by benzaldehyde dehydrogenase (NAD): Spa2297_01560.
7. New starting compound: m-Xylene => 3-Methylbenzyl alcohol. Reaction R05443. No gene is listed for this step.
8. 3-Methylbenzyl alcohol => 3-Methylbenzaldehyde. 3-Methylbenzyl alcohol + NAD+ <=> 3-Methylbenzaldehyde + NADH + H+ (R05347, EC 1.1.1.90). Catalysed by aryl-alcohol dehydrogenase: Spa2297_31880.
9. 3-Methylbenzaldehyde => m-Methylbenzoate. 3-Methylbenzaldehyde + NADP+ + H2O <=> m-Methylbenzoate + NADPH + H+ (R05664, EC 1.2.1.28). Catalysed by benzaldehyde dehydrogenase (NAD): Spa2297_01560.

Further reactions
  4-Hydroxy-2-oxopentanoate => Pyruvate + Acetaldehyde. Acetaldehyde + Pyruvate <=> 4-Hydroxy-2-oxopentanoate (R00750, EC 4.1.3.39). Catalysed by 4-hydroxy 2-oxovalerate aldolase: Spa2297_32960.
  Acetaldehyde <=> Acetyl-CoA. Acetaldehyde + CoA + NAD+ <=> Acetyl-CoA + NADH + H+ (R00228, EC 1.2.1.10). Catalysed by acetaldehyde/propanal dehydrogenase: Spa2297_32965.
  Propanal <=> Propanoyl-CoA. Propanal + NAD+ + CoA <=> Propanoyl-CoA + NADH + H+ (R09097, EC 1.2.1.87). Catalysed by acetaldehyde/propanal dehydrogenase: Spa2297_32965.
